IMP biosynthesis via de novo pathway in Segatella oris C735

Class: Purine metabolism. Proteins placed by automatic annotation (unreviewed entries).

Sub-pathway: 5-amino-1-(5-phospho-D-ribosyl)imidazole from N(2)-formyl-N(1)-(5-phospho-D-ribosyl)glycinamide
Step 1 of 2: phosphoribosylformylglycinamidine synthase (EC 6.3.5.3). Genes: purL (HMPREF0665_01481, D7ND65)
  N(2)-formyl-N(1)-(5-phospho-beta-D-ribosyl)glycinamide + L-glutamine + ATP + H2O = 2-formamido-N(1)-(5-O-phospho-beta-D-ribosyl)acetamidine + L-glutamate + ADP + phosphate + H(+) [RHEA:17129]
Step 2 of 2: phosphoribosylformylglycinamidine cyclo-ligase (EC 6.3.3.1). Genes: HMPREF0665_00236 (D7N9B2)
  2-formamido-N(1)-(5-O-phospho-beta-D-ribosyl)acetamidine + ATP = 5-amino-1-(5-phospho-beta-D-ribosyl)imidazole + ADP + phosphate + H(+) [RHEA:23032]

Sub-pathway: 5-amino-1-(5-phospho-D-ribosyl)imidazole-4-carboxylate from 5-amino-1-(5-phospho-D-ribosyl)imidazole (N5-CAIR route)
Step 2 of 2: 5-(carboxyamino)imidazole ribonucleotide mutase (EC 5.4.99.18). Genes: purE (HMPREF0665_01671, D7NDQ0)
  5-carboxyamino-1-(5-phospho-D-ribosyl)imidazole + H(+) = 5-amino-1-(5-phospho-D-ribosyl)imidazole-4-carboxylate [RHEA:13193]

Sub-pathway: 5-amino-1-(5-phospho-D-ribosyl)imidazole-4-carboxamide from 5-amino-1-(5-phospho-D-ribosyl)imidazole-4-carboxylate
Step 1 of 2: phosphoribosylaminoimidazolesuccinocarboxamide synthase (EC 6.3.2.6). Genes: purC (HMPREF0665_00239, D7N9B5)
  5-amino-1-(5-phospho-D-ribosyl)imidazole-4-carboxylate + L-aspartate + ATP = (2S)-2-[5-amino-1-(5-phospho-beta-D-ribosyl)imidazole-4-carboxamido]succinate + ADP + phosphate + 2 H(+) [RHEA:22628]
Step 2 of 2: adenylosuccinate lyase (EC 4.3.2.2). Genes: HMPREF0665_01107 (D7NC44)
  (2S)-2-[5-amino-1-(5-phospho-beta-D-ribosyl)imidazole-4-carboxamido]succinate = 5-amino-1-(5-phospho-beta-D-ribosyl)imidazole-4-carboxamide + fumarate [RHEA:23920]
  N(6)-(1,2-dicarboxyethyl)-AMP = fumarate + AMP [RHEA:16853]

Sub-pathway: N(1)-(5-phospho-D-ribosyl)glycinamide from 5-phospho-alpha-D-ribose 1-diphosphate
Step 2 of 2: phosphoribosylamine--glycine ligase (EC 6.3.4.13). Genes: purD (HMPREF0665_00659, D7NAH1)
  5-phospho-beta-D-ribosylamine + glycine + ATP = N(1)-(5-phospho-beta-D-ribosyl)glycinamide + ADP + phosphate + H(+) [RHEA:17453]

Sub-pathway: formate from 10-formyl-5,6,7,8-tetrahydrofolate
Step 1 of 1: formyltetrahydrofolate deformylase (EC 3.5.1.10). Genes: purU (HMPREF0665_00122, D7NAV3)
  (6R)-10-formyltetrahydrofolate + H2O = (6S)-5,6,7,8-tetrahydrofolate + formate + H(+) [RHEA:19833]
